dTMP de novo biosynthesis (mitochondrial)

Organism: Brassica rapa FPsc
Source: Brapa_fpscCyc enzyme list, placed on PMN pathways by enzyme name (computationally predicted pathway/genome database)

Identifier: PWY66-385
Pathway class: Nucleoside and Nucleotide Biosynthesis
Evidence in the reference record: computational

Reaction steps:
1. a 7,8-dihydrofolate + NADPH + H+ => a tetrahydrofolate + NADP+ (EC 1.5.1.3; DIHYDROFOLATEREDUCT-RXN)
   enzyme: dihydrofolate reductase, encoded by Brara.H01609, Brara.C02498, Brara.K00342, Brara.A01444, Brara.C04141, Brara.A00366
   follows step 3
2. L-serine + a tetrahydrofolate <=> glycine + a 5,10-methylenetetrahydrofolate + H2O (EC 2.1.2.1; GLYOHMETRANS-RXN)
   enzyme: 5,10-methylenetetrahydrofolate:glycine hydroxymethyltransferase, encoded by Brara.D00684, Brara.I03353, Brara.H01310, Brara.H00475, Brara.H02257, Brara.G02412, Brara.H00601, Brara.H01745, Brara.G03040, Brara.A00108, Brara.A00543
3. a 5,10-methylenetetrahydrofolate + dUMP => dTMP + a 7,8-dihydrofolate (EC 2.1.1.45; THYMIDYLATESYN-RXN)
   enzyme: thymidylate synthase, encoded by Brara.C02498, Brara.K00342, Brara.C04141, Brara.A00366

Genes (17): Brara.H01609, Brara.C02498, Brara.K00342, Brara.A01444, Brara.C04141, Brara.A00366, Brara.D00684, Brara.I03353, Brara.H01310, Brara.H00475, Brara.H02257, Brara.G02412, Brara.H00601, Brara.H01745, Brara.G03040, Brara.A00108, Brara.A00543
